One subsystem of KBase model GCF_000300075.1, a genome-scale metabolic model of Candidatus Portiera aleyrodidarum BT-B-HRs: 5 reactions.
The model file names no subsystems; reactions are grouped by the subsystem or pathway that their identifiers have in BiGG, VMH, KEGG or MetaCyc, so a group may be only a fragment of its pathway.

reaction | equation | compartment | EC | gene rule | PMID
sn-Glycero-3-phosphoethanolamine glycerophosphohydrolase | H+ + Glycerol-3-phosphate + Aminoethanol -> H2O + Glycerophosphoethanolamine | cytosol | 3.1.4.2, 3.1.4.46 | - | -
Lysophospholipase L1 (2-acylglycerophosphoethanolamine, n-C18:1) (periplasm) | H+ + Glycerophosphoethanolamine + octadecenoate -> H2O + L-2-Lysophosphatidylethanolamine | cytosol | 3.1.1.5 | - | -
Phospholipase A2 (phosphatidylethanolamine, n-C18:0) (periplasm) | 3 H+ + ocdca + L-2-Lysophosphatidylethanolamine -> H2O + phosphatidylethanolamine dioctadecanoyl | cytosol | 3.1.1.4 | - | -
cardiolipin synthase (periplasmic, n-C18:0) | Glycerol + cardiolipin tetraoctadecanoyl -> 2 Phosphatidylglycerol dioctadecanoyl | cytosol | - | - | -
cardiolipin hydrolase (periplasm, n-C18:0) | 1,2-dioctadecanoyl-sn-glycerol 3-phosphate + Phosphatidylglycerol dioctadecanoyl -> H2O + cardiolipin tetraoctadecanoyl | cytosol | - | - | -

Subsystem: Glycerophospholipid metabolism